Organism: Dactylococcopsis salina PCC 8305. Proteins placed by automatic annotation (unreviewed entries).

Sub-pathway: GMP from XMP (L-Gln route)
Step 1 of 1: GMP synthase (glutamine-hydrolyzing) (EC 6.3.5.2). Genes: guaA (Dacsa_1913, K9YVM5)
  XMP + L-glutamine + ATP + H2O = GMP + L-glutamate + AMP + diphosphate + 2 H(+) [RHEA:11680]

Pathway: GMP biosynthesis (purine metabolism) in Dactylococcopsis salina PCC 8305.
